Isopentenyl diphosphate biosynthesis via DXP pathway in Natranaerobius trueperi

Class: Isoprenoid biosynthesis. Proteins placed by automatic annotation (unreviewed entries).

Sub-pathway: isopentenyl diphosphate from 1-deoxy-D-xylulose 5-phosphate
Step 1 of 6: 1-deoxy-D-xylulose-5-phosphate reductoisomerase (EC 1.1.1.267). Genes: dxr (CDO51_04205, A0A226C1H6)
  2-C-methyl-D-erythritol 4-phosphate + NADP(+) = 1-deoxy-D-xylulose 5-phosphate + NADPH + H(+) [RHEA:13717]
Step 2 of 6: 2-C-methyl-D-erythritol 4-phosphate cytidylyltransferase (EC 2.7.7.60). Genes: ispD (CDO51_03160, A0A226C2C2)
  2-C-methyl-D-erythritol 4-phosphate + CTP + H(+) = 4-CDP-2-C-methyl-D-erythritol + diphosphate [RHEA:13429]
Step 3 of 6: 4-(cytidine 5'-diphospho)-2-C-methyl-D-erythritol kinase (EC 2.7.1.148). Genes: ispE (CDO51_07500, A0A226BZY8)
  4-CDP-2-C-methyl-D-erythritol + ATP = 4-CDP-2-C-methyl-D-erythritol 2-phosphate + ADP + H(+) [RHEA:18437]
Step 4 of 6: 2-C-methyl-D-erythritol 2,4-cyclodiphosphate synthase (EC 4.6.1.12). Genes: ispF (CDO51_03155, A0A226C0E2)
  4-CDP-2-C-methyl-D-erythritol 2-phosphate = 2-C-methyl-D-erythritol 2,4-cyclic diphosphate + CMP [RHEA:23864]
Step 5 of 6: (E)-4-hydroxy-3-methylbut-2-enyl-diphosphate synthase (flavodoxin) (EC 1.17.7.3). Genes: ispG (CDO51_04215, A0A226C1F4)
  (2E)-4-hydroxy-3-methylbut-2-enyl diphosphate + oxidized [flavodoxin] + H2O + 2 H(+) = 2-C-methyl-D-erythritol 2,4-cyclic diphosphate + reduced [flavodoxin] [RHEA:43604]
Step 6 of 6: 4-hydroxy-3-methylbut-2-enyl diphosphate reductase (EC 1.17.7.4). Genes: ispH (CDO51_11210, A0A226BVC5)
  isopentenyl diphosphate + 2 oxidized [2Fe-2S]-[ferredoxin] + H2O = (2E)-4-hydroxy-3-methylbut-2-enyl diphosphate + 2 reduced [2Fe-2S]-[ferredoxin] + 2 H(+) [RHEA:24488]
  dimethylallyl diphosphate + 2 oxidized [2Fe-2S]-[ferredoxin] + H2O = (2E)-4-hydroxy-3-methylbut-2-enyl diphosphate + 2 reduced [2Fe-2S]-[ferredoxin] + 2 H(+) [RHEA:24825]
